Glycosaminoglycan biosynthesis - heparan sulfate / heparin - Sus scrofa (pig)
KEGG pathway ssc00534
Organism: Sus scrofa (pig) (Eukaryotes > Animals > Mammals > Artiodactyla)
Derived from the reference map by orthology, which does not show that the pathway is active here.
Class: Metabolism > Glycan biosynthesis and metabolism

Heparan sulfate (HS) and heparin (Hep) are glycosaminoglycans with repeating disaccharide units that consist of alternating residues of alpha-D-glucosamine (GlcN) and uronic acid, the latter being either beta-D-glucuronic acid (GlcA) or alpha-L-iduronic acid (IdoA). In these sugar residues, sulfation modification may be performed at various positions. Structural studies show that Hep possesses a higher degree of sulfation than HS. The biosynthesis of HS/Hep occurs with the addition of the first GlcNAc residue by EXTL3 glycosyltransferase after completion of tetrasaccharide linkage region attached to serine residue of a core protein. The chain polymeraization is then catalyzed by EXT1 and EXT2 transferases. As the chain polymerizes, HS/Hep undergoes a series of modification reactions including N-deacetylation, N-sulfation, epimerization, and subsequently O-sulfation. As final products of biosynthesis, HS is present in the form of hepran sulfate proteoglycan (HSPG) whereas Hep exists as a sugar chain without a core protein. The proteoglycan families with HS, as well as CS (chondroitin sulfate), DS (dermatan sulfate), and KS (keratan sulfate), are composed of two main types depending on the subcellular locations: cell membrane and extracellular matrix. HS/Hep has been shown to bind to a variety of molecules, such as growth factors, chemokines, morphogens, and extracellular matrix components.

Glycosaminoglycan biosynthesis, linkage tetrasaccharide (module M00057, complete in this genome)
1) [Protein]-L-serine => (Xyl)1 (Ser)1. UDP-D-xylose + [Protein]-L-serine <=> UDP + G00154 (R05925, EC 2.4.2.26). Catalysed by protein xylosyltransferase: XYLT1 (100514160), XYLT2 (100514793).
2) (Xyl)1 (Ser)1 => (Gal)1 (Xyl)1 (Ser)1. UDP-D-galactose + G00154 <=> UDP + G00155 (R05926, EC 2.4.1.133). Catalysed by xylosylprotein 4-beta-galactosyltransferase: B4GALT7 (100316855).
3) (Gal)1 (Xyl)1 (Ser)1 => (Gal)2 (Xyl)1 (Ser)1. UDP-D-galactose + G00155 <=> UDP + G00156 (R05927, EC 2.4.1.134). Catalysed by galactosylxylosylprotein 3-beta-galactosyltransferase: B3GALT6 (100523125).
4) (Gal)2 (Xyl)1 (Ser)1 => (Gal)2 (GlcA)1 (Xyl)1 (Ser)1. UDP-D-glucuronate + G00156 <=> UDP + G00157 (R05928, EC 2.4.1.135). Catalysed by galactosylgalactosylxylosylprotein 3-beta-glucuronosyltransferase 3: B3GAT3 (397642).

Glycosaminoglycan biosynthesis, heparan sulfate backbone (module M00059, complete in this genome)
1) (Gal)2 (GlcA)1 (Xyl)1 (Ser)1 => (Gal)2 (GlcA)1 (GlcNAc)1 (Xyl)1 (Ser)1. UDP-N-acetyl-D-glucosamine + G00157 <=> UDP + G00162 (R05930, EC 2.4.1.223). Catalysed by alpha-1,4-N-acetylglucosaminyltransferase EXTL2: EXTL2 (100155305); alpha-1,4-N-acetylglucosaminyltransferase EXTL3: EXTL3 (100152703).
2) (Gal)2 (GlcA)1 (GlcNAc)1 (Xyl)1 (Ser)1 => (Gal)2 (GlcA)2 (GlcNAc)1 (Xyl)1 (Ser)1. UDP-D-glucuronate + G00162 <=> UDP + G00163 (R05935, EC 2.4.1.225). Catalysed by glucuronyl/N-acetylglucosaminyl transferase EXT1: EXT1 (100157655); glucuronyl/N-acetylglucosaminyl transferase EXT2: EXT2 (100522362).
3) (Gal)2 (GlcA)2 (GlcNAc)1 (Xyl)1 (Ser)1 => (Gal)2 (GlcA)2 (GlcNAc)2 (Xyl)1 (Ser)1. UDP-N-acetyl-D-glucosamine + G00163 <=> UDP + G00164 (R05936, EC 2.4.1.224). Catalysed by alpha-1,4-N-acetylglucosaminyltransferase EXTL1: EXTL1 (100623848); alpha-1,4-N-acetylglucosaminyltransferase EXTL3: EXTL3.

Further reactions
G00164 + UDP-D-glucuronate <=> G00165 + UDP (R10138, EC 2.4.1.225). Catalysed by glucuronyl/N-acetylglucosaminyl transferase EXT1: EXT1; glucuronyl/N-acetylglucosaminyl transferase EXT2: EXT2.
G00165 + UDP-N-acetyl-D-glucosamine <=> G13062 + UDP (R10139, EC 2.4.1.224). Catalysed by glucuronyl/N-acetylglucosaminyl transferase EXT1: EXT1; glucuronyl/N-acetylglucosaminyl transferase EXT2: EXT2.

Other genes on the map
NDST2 (100151795): bifunctional heparan sulfate N-deacetylase/N-sulfotransferase 2 [K02577; EC 3.5.1.-, 2.8.2.8]
HS6ST2 (100153213): LOW QUALITY PROTEIN: heparan-sulfate 6-O-sulfotransferase 2 [K08102; EC 2.8.2.-]
GLCE (100154444): D-glucuronyl C5-epimerase [K01793; EC 5.1.3.17]
HS3ST5 (100155403): heparan sulfate glucosamine 3-O-sulfotransferase 5 [K08104; EC 2.8.2.23]
HS2ST1 (100156232): heparan sulfate 2-O-sulfotransferase 1 isoform X1 [K02513; EC 2.8.2.-]
HS6ST1 (100156717): heparan-sulfate 6-O-sulfotransferase 1 [K02514; EC 2.8.2.-]
NDST4 (100512003): LOW QUALITY PROTEIN: bifunctional heparan sulfate N-deacetylase/N-sulfotransferase 4 [K02579; EC 3.5.1.-, 2.8.2.8]
HS3ST2 (100522426): heparan sulfate glucosamine 3-O-sulfotransferase 2 [K07808; EC 2.8.2.29]
NDST3 (100525060): bifunctional heparan sulfate N-deacetylase/N-sulfotransferase 3 [K02578; EC 3.5.1.-, 2.8.2.8]
HS6ST3 (100620744): heparan-sulfate 6-O-sulfotransferase 3 [K08103; EC 2.8.2.-]
HS3ST3A1 (100625836): LOW QUALITY PROTEIN: heparan sulfate glucosamine 3-O-sulfotransferase 3A1 [K07809; EC 2.8.2.30]
HS3ST1 (100628223): heparan sulfate glucosamine 3-O-sulfotransferase 1 [K01024; EC 2.8.2.23]
HS3ST3B1 (100737777): heparan sulfate glucosamine 3-O-sulfotransferase 3B1 [K07809; EC 2.8.2.30]
NDST1 (110259541): bifunctional heparan sulfate N-deacetylase/N-sulfotransferase 1 [K02576; EC 3.5.1.-, 2.8.2.8]

Compounds on the reference map, across all species
Acetate; 3'-Phosphoadenylyl sulfate; Adenosine 3',5'-bisphosphate; [Protein]-L-serine; (Xyl)1 (Ser)1; (Gal)1 (Xyl)1 (Ser)1; (Gal)2 (Xyl)1 (Ser)1; (Gal)2 (GlcA)1 (Xyl)1 (Ser)1; (Gal)2 (GlcA)1 (GlcNAc)1 (Xyl)1 (Ser)1; (Gal)2 (GlcA)2 (GlcNAc)1 (Xyl)1 (Ser)1; (Gal)2 (GlcA)2 (GlcNAc)2 (Xyl)1 (Ser)1

Modules complete in this genome
Glycosaminoglycan biosynthesis, linkage tetrasaccharide (M00057)
Glycosaminoglycan biosynthesis, heparan sulfate backbone (M00059)

Related pathways
Glycosaminoglycan degradation

References
Kim BT et al. Human tumor suppressor EXT gene family members EXTL1 and EXTL3 encode alpha 1,4- N-acetylglucosaminyltransferases that likely are involved in heparan sulfate/ heparin biosynthesis. Proc Natl Acad Sci U S A 98:7176-81 (2001) doi:10.1073/pnas.131188498
Kitagawa H et al. The tumor suppressor EXT-like gene EXTL2 encodes an alpha1, 4-N-acetylhexosaminyltransferase that transfers N-acetylgalactosamine and N-acetylglucosamine to the common glycosaminoglycan-protein linkage region. The key enzyme for the chain initiation of heparan sulfate. J Biol Chem 274:13933-7 (1999) doi:10.1074/jbc.274.20.13933
Lind T et al. The putative tumor suppressors EXT1 and EXT2 are glycosyltransferases required for the biosynthesis of heparan sulfate. J Biol Chem 273:26265-8 (1998) PMID:9756849
Li JP et al. Characterization of the D-glucuronyl C5-epimerase involved in the biosynthesis of heparin and heparan sulfate. J Biol Chem 276:20069-77 (2001) doi:10.1074/jbc.M011783200
Habuchi O. Diversity and functions of glycosaminoglycan sulfotransferases. Biochim Biophys Acta 1474:115-27 (2000) doi:10.1016/S0304-4165(00)00016-7
Rosenberg RD et al. Heparan sulfate proteoglycans of the cardiovascular system. Specific structures emerge but how is synthesis regulated? J Clin Invest 99:2062-70 (1997) PMID:9151776
Liu J et al. Expression of heparan sulfate D-glucosaminyl 3-O-sulfotransferase isoforms reveals novel substrate specificities. J Biol Chem 274:5185-92 (1999) PMID:9988768
Shukla D et al. A novel role for 3-O-sulfated heparan sulfate in herpes simplex virus 1 entry. Cell 99:13-22 (1999) doi:10.1016/S0092-8674(00)80058-6
Moon AF et al. Structural analysis of the sulfotransferase (3-o-sulfotransferase isoform 3) involved in the biosynthesis of an entry receptor for herpes simplex virus 1. J Biol Chem 279:45185-93 (2004) doi:10.1074/jbc.M405013200
Chen J and Liu J. Characterization of the structure of antithrombin-binding heparan sulfate generated by heparan sulfate 3-O-sulfotransferase 5. Biochim Biophys Acta 1725:190-200 (2005) doi:10.1016/j.bbagen.2005.06.012
